Tyrosine metabolism - Enterobacter ludwigii EcWSU1
KEGG pathway eec00350
Organism: Enterobacter ludwigii EcWSU1 (Prokaryotes > Bacteria > Enterobacteria > Enterobacter)
The steps and any description are KEGG's general ones. This genome's genes are matched to them by orthology.
Class: Metabolism > Amino acid metabolism

[Homoprotocatechuate degradation, homoprotocatechuate => 2-oxohept-3-enedioate (module M00533, complete in this genome)]
1. 3,4-Dihydroxyphenylacetate <=> 2-Hydroxy-5-carboxymethylmuconate semialdehyde. 3,4-Dihydroxyphenylacetate + Oxygen <=> 2-Hydroxy-5-carboxymethylmuconate semialdehyde (R03303, EC 1.13.11.15). Catalysed by 3,4-dihydroxyphenylacetate 2,3-dioxygenase: hpcB (EcWSU1_00555).
2. 2-Hydroxy-5-carboxymethylmuconate semialdehyde <=> 5-Carboxymethyl-2-hydroxymuconate. 2-Hydroxy-5-carboxymethylmuconate semialdehyde + NAD+ + H2O <=> 5-Carboxymethyl-2-hydroxymuconate + NADH + H+ (R04418, EC 1.2.1.60). Catalysed by 5-carboxymethyl-2-hydroxymuconic-semialdehyde dehydrogenase: hpcC (EcWSU1_00556).
3. 5-Carboxymethyl-2-hydroxymuconate <=> 5-Carboxy-2-oxohept-3-enedioate (R04379, EC 5.3.3.10). Catalysed by 5-carboxymethyl-2-hydroxymuconate isomerase: hpcD (EcWSU1_00554).
4. 5-Carboxy-2-oxohept-3-enedioate => 2-Hydroxyhepta-2,4-dienedioate. 5-Carboxy-2-oxohept-3-enedioate <=> 2-Hydroxyhepta-2,4-dienedioate + CO2 (R04380, EC 4.1.1.68). Catalysed by 5-oxopent-3-ene-1,2,5-tricarboxylate decarboxylase / 2-hydroxyhepta-2,4-diene-1,7-dioate isomerase: hpaG (EcWSU1_00557).
5. 2-Hydroxyhepta-2,4-dienedioate <=> 2-Oxohept-3-enedioate. 2-Oxohept-3-enedioate <=> 2-Hydroxyhepta-2,4-dienedioate (R04134, EC 5.3.3.-). Catalysed by 5-oxopent-3-ene-1,2,5-tricarboxylate decarboxylase / 2-hydroxyhepta-2,4-diene-1,7-dioate isomerase: hpaG.

[Further reactions]
* L-Tyrosine <=> 3-(4-Hydroxyphenyl)pyruvate. L-Tyrosine + 2-Oxoglutarate <=> 3-(4-Hydroxyphenyl)pyruvate + L-Glutamate (R00734, EC 2.6.1.1, 2.6.1.57, 2.6.1.9). Catalysed by aspartate aminotransferase: aspC (EcWSU1_01514); histidinol-phosphate aminotransferase: hisC (EcWSU1_02947); aromatic-amino-acid transaminase: tyrB (EcWSU1_00274).
* 3,4-Dihydroxyphenylacetaldehyde => 3,4-Dihydroxyphenylacetate. 3,4-Dihydroxyphenylacetaldehyde + NAD+ + H2O <=> 3,4-Dihydroxyphenylacetate + NADH + H+ (R03300, EC 1.2.1.39). Catalysed by phenylacetaldehyde dehydrogenase: feaB (EcWSU1_02049).
* Tyramine => 4-Hydroxyphenylacetaldehyde. Tyramine + H2O + Oxygen <=> 4-Hydroxyphenylacetaldehyde + Ammonia + Hydrogen peroxide (R02382, EC 1.4.3.21). Catalysed by primary-amine oxidase: tynA (EcWSU1_02051).
* 4-Hydroxyphenylacetaldehyde <=> 4-Hydroxyphenylacetate. 4-Hydroxyphenylacetaldehyde + NAD+ + H2O <=> 4-Hydroxyphenylacetate + NADH + H+ (R02695, EC 1.2.1.39). Catalysed by phenylacetaldehyde dehydrogenase: feaB.
* 4-Hydroxyphenylacetate => 3,4-Dihydroxyphenylacetate. 4-Hydroxyphenylacetate + Oxygen + NADH + H+ <=> 3,4-Dihydroxyphenylacetate + NAD+ + H2O (R02698, EC 1.14.14.9). Catalysed by 4-hydroxyphenylacetate 3-monooxygenase: hpaB (EcWSU1_00548); flavin reductase (NADH): hpaC (EcWSU1_00546).
* 2-Hydroxyhepta-2,4-dienedioate => 2,4-Dihydroxyhept-2-enedioate. 2-Hydroxyhepta-2,4-dienedioate + H2O <=> 2,4-Dihydroxyhept-2-enedioate (R06897, EC 4.2.1.-). Catalysed by 2-oxo-hept-3-ene-1,7-dioate hydratase: hpcG (EcWSU1_00553).
* 2,4-Dihydroxyhept-2-enedioate => Succinate semialdehyde. Succinate semialdehyde + Pyruvate <=> 2,4-Dihydroxyhept-2-enedioate (R01647, EC 4.1.2.52). Catalysed by 4-hydroxy-2-oxoheptanedioate aldolase: hpcH (EcWSU1_00552).
* Succinate semialdehyde => Succinate. Succinate semialdehyde + NAD+ + H2O <=> Succinate + NADH + H+ (R00713, EC 1.2.1.16). Catalysed by succinate-semialdehyde dehydrogenase / glutarate-semialdehyde dehydrogenase: ssdA (EcWSU1_00536), gabD (EcWSU1_04045).
* Succinate semialdehyde => Succinate. Succinate semialdehyde + NADP+ + H2O <=> Succinate + NADPH + H+ (R00714, EC 1.2.1.16, 1.2.1.79). Catalysed by succinate-semialdehyde dehydrogenase / glutarate-semialdehyde dehydrogenase: ssdA, gabD.
* 2-Oxohept-3-enedioate => 2,4-Dihydroxyhept-2-enedioate. 2-Oxohept-3-enedioate + H2O <=> 2,4-Dihydroxyhept-2-enedioate (R04132, EC 4.2.1.-). Catalysed by 2-oxo-hept-3-ene-1,7-dioate hydratase: hpcG.
* Dopamine => 3,4-Dihydroxyphenylacetaldehyde. Dopamine + H2O + Oxygen <=> 3,4-Dihydroxyphenylacetaldehyde + Ammonia + Hydrogen peroxide (R04300, EC 1.4.3.21). Catalysed by primary-amine oxidase: tynA.
* 3-Hydroxyphenylacetate => 3,4-Dihydroxyphenylacetate. 3-Hydroxyphenylacetate + Oxygen + NADH + H+ <=> 3,4-Dihydroxyphenylacetate + NAD+ + H2O (R03299, EC 1.14.14.9). Catalysed by 4-hydroxyphenylacetate 3-monooxygenase: hpaB; flavin reductase (NADH): hpaC.
* 3,4-Dihydroxyphenylethyleneglycol <=> 3,4-Dihydroxymandelaldehyde. 3,4-Dihydroxyphenylethyleneglycol + NAD+ <=> 3,4-Dihydroxymandelaldehyde + NADH + H+ (R04880, EC 1.1.1.1). Catalysed by alcohol dehydrogenase: yjgB (EcWSU1_02523); S-(hydroxymethyl)glutathione dehydrogenase / alcohol dehydrogenase: frmA (EcWSU1_02119); acetaldehyde dehydrogenase / alcohol dehydrogenase: adhE (EcWSU1_02588); alcohol dehydrogenase, propanol-preferring: adhP (EcWSU1_02309).

[Compounds on the reference map, across all species]
Pyruvate; Succinate; L-Tyrosine; Fumarate; Phenol; Acetoacetate; Succinate semialdehyde; 3,4-Dihydroxy-L-phenylalanine; Tyramine; Hydroquinone; Homogentisate; L-Noradrenaline; 2,5-Dihydroxybenzoate; 4-Hydroxyphenylacetate; L-Adrenaline; 4-Coumarate; Dopaquinone; 4-Maleylacetoacetate; 3,5-Diiodo-L-tyrosine; 4-Fumarylacetoacetate; 3,4-Dihydroxyphenylacetate; 3-(4-Hydroxyphenyl)pyruvate; Maleic acid; L-Dopachrome; Thyroxine; Rosmarinate; Maleylpyruvate; N-Methyltyramine; Triiodothyronine; 3-Fumarylpyruvate; 3-Iodo-L-tyrosine; 2-Oxohept-3-enedioate; 4-Chlorophenylacetate; Dopamine; 4-Hydroxyphenylacetaldehyde; (R)-3-(4-Hydroxyphenyl)lactate; 3,4-Dihydroxyphenylacetaldehyde; 3-(3,4-Dihydroxyphenyl)pyruvate; 5-Carboxy-2-oxohept-3-enedioate; 5,6-Dihydroxyindole-2-carboxylate; 5-Carboxymethyl-2-hydroxymuconate; 3-Amino-3-(4-hydroxyphenyl)propanoate; 2-Hydroxy-5-carboxymethylmuconate semialdehyde; 4-(L-Alanin-3-yl)-2-hydroxy-cis,cis-muconate 6-semialdehyde; 5-(L-Alanin-3-yl)-2-hydroxy-cis,cis-muconate 6-semialdehyde; 4-Hydroxyphenylacetyl-CoA; 2-Hydroxy-3-(4-hydroxyphenyl)propenoate; 3,4-Dihydroxyphenylethyleneglycol; 3,4-Dihydroxymandelaldehyde; 5,6-Dihydroxyindole; Indole-5,6-quinone; 3,4-Dihydroxymandelate; 3-Methoxy-4-hydroxyphenylacetaldehyde; Homovanillate; 3-Methoxy-4-hydroxyphenylglycolaldehyde; 3-Methoxy-4-hydroxymandelate; Gentisate aldehyde; 3-Methoxytyramine; L-Metanephrine; L-Normetanephrine; 3-Hydroxyphenylacetate; 3-Methoxy-4-hydroxyphenylethyleneglycol; 4-Hydroxyphenylacetylglutamic acid; p-Hydroxyphenylacetylglycine; 2-Hydroxyhepta-2,4-dienedioate; 2-Carboxy-2,3-dihydro-5,6-dihydroxyindole; 4-Hydroxyphenylethanol; Salidroside; Stizolobate; Stizolobinate; Hordenine; 2,4-Dihydroxyhept-2-enedioate; 3,4-Dihydroxyphenylpropanoate; Cysteinyldopa; Phaeomelanin; Eumelanin; 5,6-Indolequinone-2-carboxylic acid; (R)-3-(3,4-Dihydroxyphenyl)lactate

[Modules complete in this genome]
* Homoprotocatechuate degradation, homoprotocatechuate => 2-oxohept-3-enedioate (M00533)

[Related pathways]
* Citrate cycle (TCA cycle); Phenylalanine metabolism; Phenylalanine, tyrosine and tryptophan biosynthesis; Pyruvate metabolism; Butanoate metabolism
